Carbohydrate metabolism > oligosaccharide metabolism
Gossypium hirsutum, MapMan bin assignment (PLAZA 5.0)

Identifier: 3.4
Parent bin: Carbohydrate metabolism
Child terms with annotated genes: Carbohydrate metabolism > oligosaccharide metabolism > galactinol synthase (13); Carbohydrate metabolism > oligosaccharide metabolism > raffinose synthase (6); Carbohydrate metabolism > oligosaccharide metabolism > stachyose synthase (2); Carbohydrate metabolism > oligosaccharide metabolism > raffinose alpha-galactosidase (2); Carbohydrate metabolism > oligosaccharide metabolism > galactinol-sucrose galactosyltransferase (3)

Carbohydrate metabolism > oligosaccharide metabolism > galactinol synthase (13):
- Gohir.D13G183200
- Gohir.D07G134200
- Gohir.A11G107800
- Gohir.D13G116300
- Gohir.A13G113200
- Gohir.A07G130000
- Gohir.D08G221700
- Gohir.D09G242000
- Gohir.D11G112500
- Gohir.D13G116400
- Gohir.A09G241300
- Gohir.A08G204400
- Gohir.A13G176700

Carbohydrate metabolism > oligosaccharide metabolism > raffinose synthase (6):
Gohir.A07G062600, Gohir.D07G067200, Gohir.D04G056600, Gohir.A09G028700, Gohir.A05G357500, Gohir.D09G028250

Carbohydrate metabolism > oligosaccharide metabolism > stachyose synthase (2):
Gohir.A12G123501, Gohir.D12G127100

Carbohydrate metabolism > oligosaccharide metabolism > raffinose alpha-galactosidase (2):
Gohir.D01G121100 Gohir.A01G132000

Carbohydrate metabolism > oligosaccharide metabolism > galactinol-sucrose galactosyltransferase (3):
- Gohir.A04G002300
- Gohir.D08G099600
- Gohir.A13G130100
